Polypeptide chain elongation in Enterococcus columbae DSM 7374 = ATCC 51263

Class: Protein biosynthesis. Proteins placed by automatic annotation (unreviewed entries).

Other members. Genes: efp (I568_01966, S0KHS3)
